Polypeptide chain elongation in Putridiphycobacter roseus

Class: Protein biosynthesis. Proteins placed by automatic annotation (unreviewed entries).

Other members. Genes: efp (DNU06_11515, A0A2W1NQF8)
